L-leucine biosynthesis in Mycolicibacterium poriferae

Class: Amino-acid biosynthesis. Proteins placed by automatic annotation (unreviewed entries).

Sub-pathway: L-leucine from 3-methyl-2-oxobutanoate
Step 1 of 4: 2-isopropylmalate synthase (EC 2.3.3.13). Genes: leuA (MPOR_01370, A0A6N4V3K8)
  3-methyl-2-oxobutanoate + acetyl-CoA + H2O = (2S)-2-isopropylmalate + CoA + H(+) [RHEA:21524]
Step 2 of 4: 3-isopropylmalate dehydratase (EC 4.2.1.33). Genes: leuD (MPOR_24700, A0A6N4V9X5), leuC (MPOR_24690, A0A6N4VBE3)
  (2R,3S)-3-isopropylmalate = (2S)-2-isopropylmalate [RHEA:32287]
Step 3 of 4: 3-isopropylmalate dehydrogenase (EC 1.1.1.85). Genes: leuB (MPOR_24630, A0A6N4VCQ7)
  (2R,3S)-3-isopropylmalate + NAD(+) = 4-methyl-2-oxopentanoate + CO2 + NADH [RHEA:32271]
Step 4 of 4: branched-chain-amino-acid transaminase (EC 2.6.1.42). Genes: ilvE_2 (MPOR_38790, A0A6N4VFG5)
  L-isoleucine + 2-oxoglutarate = (S)-3-methyl-2-oxopentanoate + L-glutamate [RHEA:24801]
  L-leucine + 2-oxoglutarate = 4-methyl-2-oxopentanoate + L-glutamate [RHEA:18321]
  L-valine + 2-oxoglutarate = 3-methyl-2-oxobutanoate + L-glutamate [RHEA:24813]
Step 4 of 4: branched-chain-amino-acid transaminase (EC 2.6.1.42). Genes: ilvE_1 (MPOR_17190, A0A6N4V9C9)
  L-isoleucine + 2-oxoglutarate = (S)-3-methyl-2-oxopentanoate + L-glutamate [RHEA:24801]
  L-valine + 2-oxoglutarate = 3-methyl-2-oxobutanoate + L-glutamate [RHEA:24813]
  L-leucine + 2-oxoglutarate = 4-methyl-2-oxopentanoate + L-glutamate [RHEA:18321]
